MapMan bin: Amino acid metabolism > degradation > threonine > threonine dehydratase
Species: Sorghum bicolor
Database: MapMan bin assignment (PLAZA 5.0)
Identifier: 4.2.5.2
Parent bin: Amino acid metabolism > degradation > threonine

Genes assigned to this bin (1):
- LOC8062907 (threonine dehydratase biosynthetic, chloroplastic)
